L-phenylalanine biosynthesis in Penicillium polonicum

Class: Amino-acid biosynthesis. Proteins placed by automatic annotation (unreviewed entries).

Sub-pathway: phenylpyruvate from prephenate
Step 1 of 1: prephenate dehydratase (EC 4.2.1.51). Genes: PENPOL_c003G09396 (A0A1V6NT68)
  prephenate + H(+) = 3-phenylpyruvate + CO2 + H2O [RHEA:21648]
